Pathway: Glyoxylate and dicarboxylate metabolism - Anaerobutyricum hallii
KEGG pathway ehl00630
Organism: Anaerobutyricum hallii (Prokaryotes > Bacteria > Clostridia > Anaerobutyricum)
The steps and any description are KEGG's general ones. This genome's genes are matched to them by orthology.
Class: Metabolism > Carbohydrate metabolism

Reactions:
  Acetyl-CoA => Acetoacetyl-CoA. 2 Acetyl-CoA <=> CoA + Acetoacetyl-CoA (R00238, EC 2.3.1.9). Catalysed by acetyl-CoA C-acetyltransferase: EHLA_0163.
  2-Phosphoglycolate => Glycolate. 2-Phosphoglycolate + H2O <=> Glycolate + Orthophosphate (R01334, EC 3.1.3.18). Catalysed by phosphoglycolate phosphatase: EHLA_0738.
  Glycine => L-Serine. 5,10-Methylenetetrahydrofolate + Glycine + H2O <=> Tetrahydrofolate + L-Serine (R00945, EC 2.1.2.1). Catalysed by glycine hydroxymethyltransferase: EHLA_1661.
  Acetyl-CoA + Oxaloacetate <=> Citrate. Citrate + CoA <=> Acetyl-CoA + H2O + Oxaloacetate (R00351, EC 2.3.3.1, 2.3.3.5). Catalysed by citrate synthase: EHLA_3131.
  Citrate <=> cis-Aconitate. Citrate <=> cis-Aconitate + H2O (R01325, EC 4.2.1.3). Catalysed by aconitate hydratase: EHLA_2299.
  cis-Aconitate <=> Isocitrate. Isocitrate <=> cis-Aconitate + H2O (R01900, EC 4.2.1.3). Catalysed by aconitate hydratase: EHLA_2299.
  L-Glutamate => L-Glutamine. ATP + L-Glutamate + Ammonia <=> ADP + Orthophosphate + L-Glutamine (R00253, EC 6.3.1.2). Catalysed by glutamine synthetase: EHLA_0781, EHLA_1301.
  D-Glycerate <=> 2-Hydroxy-3-oxopropanoate. D-Glycerate + NAD+ <=> 2-Hydroxy-3-oxopropanoate + NADH + H+ (R01745, EC 1.1.1.60). Catalysed by 2-hydroxy-3-oxopropionate reductase: EHLA_1683.
  D-Glycerate <=> 2-Hydroxy-3-oxopropanoate. D-Glycerate + NADP+ <=> 2-Hydroxy-3-oxopropanoate + NADPH + H+ (R01747, EC 1.1.1.60). Catalysed by 2-hydroxy-3-oxopropionate reductase: EHLA_1683.
  (R,R)-Tartaric acid <=> Oxaloacetate. (R,R)-Tartaric acid <=> Oxaloacetate + H2O (R00339, EC 4.2.1.32). Catalysed by L(+)-tartrate dehydratase alpha subunit: EHLA_0522; L(+)-tartrate dehydratase beta subunit: EHLA_0523.
  4-Hydroxy-2-oxoglutarate <=> Pyruvate + Glyoxylate (R00470, EC 4.1.3.42). Catalysed by 2-dehydro-3-deoxyphosphogluconate aldolase / (4S)-4-hydroxy-2-oxoglutarate aldolase: EHLA_2825.
  Ethylene glycol <=> Glycolaldehyde. Ethylene glycol + NAD+ <=> Glycolaldehyde + NADH + H+ (R01781, EC 1.1.1.77). Catalysed by lactaldehyde reductase: EHLA_2227.
  N-Formylderivatives => Formate. L-Formylkynurenine + H2O <=> Formate + L-Kynurenine (R01959, EC 3.5.1.9). Catalysed by arylformamidase: EHLA_1681.
